Pentose phosphate pathway in Leptospira sp. mild_001
Subsystem of 2838238.5 (emmamglass/PATHGENN), a genome-scale metabolic model of Leptospira sp. mild_001. It holds 11 reactions and 15 genes.
The model file names no subsystems; reactions are grouped by the subsystem or pathway that their identifiers have in BiGG, VMH, KEGG or MetaCyc, so a group may be only a fragment of its pathway.
Gene identifiers with a prefix, such as lby:Lbys_1799, appear to be sequence matches in KEGG and can belong to other species.

- ALPHA-D-GLUCOSE + Q <-> Gluconolactone + QH2 in the cytosol. D-glucose:ubiquinone oxidoreductase (EC 1.1.5.2), encoded by lby:Lbys_1799 or rba:RB10127.
- H2O + Gluconolactone <-> GLCN + H+ in the cytosol. D-Glucono-1,5-lactone lactonohydrolase (EC 3.1.1.17), encoded by psl:Psta_4204.
- ribose-5-phosphate <-> D-Ribulose5-phosphate in the cytosol. 5-phosphoribose isomerase (EC 5.3.1.6), encoded by lil:LA_0369.
- D-Ribulose5-phosphate <-> D-Xylulose5-phosphate in the cytosol. Erythrose-4-Phosphate Epimerase (EC 5.1.3.1), encoded by lic:LIC_11554.
- alpha-D-Ribose 5-phosphate + D-Xylulose5-phosphate <-> Glyceraldehyde3-phosphate + Sedoheptulose7-phosphate in the cytosol. Transketolase (EC 2.2.1.1), encoded by lis:LIL_12318 or lil:LA_3219 or lil:LA_2632 or lic:LIC_12194.
- D-Xylulose5-phosphate + D-Erythrose4-phosphate <-> Glyceraldehyde3-phosphate + 6-O-phosphonato-beta-D-fructofuranose in the cytosol. D-Fructose 6-phosphate:D-glyceraldehyde-3-phosphate glycolaldehyde transferase (EC 2.2.1.1), encoded by lis:LIL_12318 or lil:LA_3219 or lil:LA_2632 or lic:LIC_12194.
- Glyceraldehyde3-phosphate + Sedoheptulose7-phosphate <-> D-fructose-6-phosphate + D-Erythrose4-phosphate in the cytosol. Transaldolase (EC 2.2.1.2), encoded by lil:LA_2286.
- 6-phospho-D-glucono-1-5-lactone + H2O <-> 6-Phospho-D-gluconate + H+ in the cytosol. 6-Phosphogluconolactonase (EC 3.1.1.31), encoded by mbah:HYN46_07285.
- Ribose 1-phosphate <-> alpha-D-Ribose 5-phosphate in the cytosol. Phosphoglucomutase (EC 5.4.2.2, 5.4.2.7), encoded by salx:SALLE_v1c03860 or lis:LIL_11890.
- ATP + Glycerate <-> ADP + H+ + 2-Phospho-D-glycerate in the cytosol. ATP:(R)-glycerate 2-phosphotransferase (EC 2.7.1.-, 2.7.1.165, 2.7.1.31), encoded by lil:LA_2527.
- ATP + ribose-5-phosphate <-> AMP + H+ + PRPP in the cytosol. 5-phosphoribose pyrophosphorylase (EC 2.7.6.1), encoded by lil:LA_3822.

Genes: lby:Lbys_1799, rba:RB10127, lil:LA_0369, mbah:HYN46_07285, psl:Psta_4204, lic:LIC_11554, lis:LIL_12318, lil:LA_3219, lil:LA_2632, lic:LIC_12194, salx:SALLE_v1c03860, lis:LIL_11890, lil:LA_2527, lil:LA_3822, lil:LA_2286